One subsystem of AGORA2 Pseudomonas putida NB2011, a genome-scale metabolic model of Pseudomonas putida NB2011, version 2.01: 12 reactions and 11 genes.
Reactions are grouped by the subsystem they have in other AGORA2 strains.

1. adenylsuccinate lyase, EC 4.3.2.2
   N6-(1,2-Dicarboxyethyl)-AMP ⇌ AMP + Fumarate  (cytoplasm)
   Genes: L321_RS08800
   Rhea 16856; KEGG R01083; MetaNetX MNXR95493

2. adenylosuccinate lyase, EC 4.3.2.2
   (S)-2-[5-Amino-1-(5-phospho-D-ribosyl)imidazole-4-carboxamido]succinate ⇌ 5-Amino-1-(5-Phospho-D-ribosyl)imidazole-4-carboxamide + Fumarate  (cytoplasm)
   Genes: L321_RS08800
   MetaNetX MNXR95494

3. Phosphoribosylaminoimidazolecarboxamide Formyltransferase, EC 2.1.2.3
   10-Formyltetrahydrofolate + 5-Amino-1-(5-Phospho-D-ribosyl)imidazole-4-carboxamide ⇌ 5-Formamido-1-(5-phospho-D-ribosyl)imidazole-4-carboxamide + 5,6,7,8-Tetrahydrofolate  (cytoplasm)
   Genes: 1330531.3.4317_12.peg
   Rhea 22195; KEGG R04560; MetaNetX MNXR95639

4. IMP Cyclohydrolase, EC 2.1.2.3, 3.5.4.10
   H2O + IMP ⇌ 5-Formamido-1-(5-phospho-D-ribosyl)imidazole-4-carboxamide  (cytoplasm)
   Genes: 1330531.3.4317_12.peg
   Rhea 18448; KEGG R01127; MetaNetX MNXR100783

5. Glutamine Phosphoribosyldiphosphate Amidotransferase, EC 2.4.2.14
   L-glutamine + H2O + 5-Phospho-alpha-D-ribose 1-diphosphate → L-glutamate + Diphosphate + 5-Phospho-beta-D-ribosylamine  (cytoplasm)
   Genes: 1330531.3.2008.peg
   Rhea 14908; KEGG R01072; MetaNetX MNXR100287

6. phosphoribosylglycinamide synthetase, EC 6.3.4.13
   ATP + Glycine + 5-Phospho-beta-D-ribosylamine → ADP + N1-(5-Phospho-D-ribosyl)glycinamide + H+ + phosphate  (cytoplasm)
   Genes: 1330531.3.4318.peg
   MetaNetX MNXR69784

7. phosphoribosylglycinamide formyltransferase, irreversible, EC 2.1.2.2
   10-Formyltetrahydrofolate + N1-(5-Phospho-D-ribosyl)glycinamide → N2-Formyl-N1-(5-phospho-D-ribosyl)glycinamide + H+ + 5,6,7,8-Tetrahydrofolate  (cytoplasm)
   Genes: 1330531.3.428_4.peg or 1330531.3.574_3.peg
   MetaNetX MNXR2551

8. Phosphoribosylformylglycinamidine Synthase, EC 6.3.5.3
   ATP + N2-Formyl-N1-(5-phospho-D-ribosyl)glycinamide + L-glutamine + H2O → ADP + 2-(Formamido)-N1-(5-phospho-D-ribosyl)acetamidine + L-glutamate + H+ + phosphate  (cytoplasm)
   Genes: 1330531.3.1857_5_6.peg or 1330531.3.1857_5_6.peg
   MetaNetX MNXR103165

9. phosphoribosylaminoimidazole synthase, EC 6.3.3.1
   ATP + 2-(Formamido)-N1-(5-phospho-D-ribosyl)acetamidine → ADP + 5-amino-1-(5-phospho-D-ribosyl)imidazole + 2 H+ + phosphate  (cytoplasm)
   Genes: 1330531.3.573_8.peg
   MetaNetX MNXR103157

10. Phosphoribosylaminoimidazole carboxylase, EC 4.1.1.21
   5-amino-1-(5-phospho-D-ribosyl)imidazole + ATP + Bicarbonate → 5-amino-1-(5-phospho-D-ribosyl)imidazole-4-carboxylate + ADP + H+ + phosphate  (cytoplasm)
   Genes: 1330531.3.3506_9.peg
   MetaNetX MNXR79878

11. phosphoribosylaminoimidazolesuccinocarboxamide synthase, EC 6.3.2.6
   5-amino-1-(5-phospho-D-ribosyl)imidazole-4-carboxylate + L-aspartate + ATP → (S)-2-[5-Amino-1-(5-phospho-D-ribosyl)imidazole-4-carboxamido]succinate + ADP + H+ + phosphate  (cytoplasm)
   Genes: 1330531.3.1515_10.peg
   MetaNetX MNXR103158

12. GAR transformylase-T, EC 2.1.2.-
   ATP + Formate + N1-(5-Phospho-D-ribosyl)glycinamide → ADP + N2-Formyl-N1-(5-phospho-D-ribosyl)glycinamide + H+ + phosphate  (cytoplasm)
   Genes: L321_RS02185
   MetaNetX MNXR2552

Genes: L321_RS08800, 1330531.3.4317_12.peg, 1330531.3.3506_9.peg, 1330531.3.428_4.peg, 1330531.3.574_3.peg, L321_RS02185, 1330531.3.2008.peg, 1330531.3.4318.peg, 1330531.3.573_8.peg, 1330531.3.1515_10.peg, 1330531.3.1857_5_6.peg

Subsystem: Purine synthesis